Pathway: Protein export - Azospirillum baldaniorum Sp245
KEGG pathway abs03060
Organism: Azospirillum baldaniorum Sp245 (Prokaryotes > Bacteria > Alphaproteobacteria > Azospirillum)
Projected from a reference pathway through KEGG orthologs, so not all of it need apply to this organism.
Class: Genetic Information Processing > Folding, sorting and degradation

[Genes]
  secY (AZOBR_150235): preprotein translocase secY subunit [K03076]
  secE (AZOBR_160014): preprotein translocase membrane subunit [K03073]
  secG (AZOBR_100315): preprotein translocase membrane subunit [K03075]
  secF (AZOBR_p120095): protein-export membrane protein secF [K03074]
  secD (AZOBR_p120096): protein-export membrane protein secD [K12257]
  yajC (AZOBR_p120097): preprotein translocase (YajC) [K03210]
  oxaA (AZOBR_40140): inner membrane insertion protein [K03217]
  secA (AZOBR_40040): preprotein translocase secA subunit [K03070; EC 7.4.2.8]
  secB (AZOBR_10381): protein export chaperone [K03071]
  ffh (AZOBR_40187): GTPase of the signal recognition particle [K03106; EC 3.6.5.4]
  AZOBR_misc_RNA_9: SRP_bact [K01983]
  ftsY (AZOBR_200188): cell division protein [K03110]
  tatA (AZOBR_p120109): sec-independent protein translocase protein tatA/E homolog [K03116]
  AZOBR_p330162: putative Sec-independent protein translocase protein TatA/E (fragment) [K03116]
  tatB (AZOBR_p120108): TatABCE protein translocation system subunit [K03117]
  tatC (AZOBR_p120107): TatABCE protein translocation system subunit [K03118]
  lepB (AZOBR_p1170091): signal peptidase I [K03100; EC 3.4.21.89]
  lspA (AZOBR_70013): lipoprotein signal peptidase [K03101; EC 3.4.23.36]
  AZOBR_p310133: lipoprotein signal peptidase (modular protein) [K03101; EC 3.4.23.36]
